Phospholipid metabolism in Paracoccus thiocyanatus

Class: Lipid metabolism. Proteins placed by automatic annotation (unreviewed entries).

Member: acyl phosphate:glycerol-3-phosphate acyltransferase (EC 2.3.1.275). Genes: plsY (DIE28_09705, A0A3D8PCG6)
  an acyl phosphate + sn-glycerol 3-phosphate = a 1-acyl-sn-glycero-3-phosphate + phosphate [RHEA:34075]
Member: phosphate acyltransferase (EC 2.3.1.274). Genes: plsX (DIE28_12370, A0A3D8PBX9)
  a fatty acyl-[ACP] + phosphate = an acyl phosphate + holo-[ACP] [RHEA:42292]
